Heme O biosynthesis in Pseudohoeflea suaedae

Class: Porphyrin-containing compound metabolism. Proteins placed by automatic annotation (unreviewed entries).

Sub-pathway: heme O from protoheme
Step 1 of 1: heme o synthase (EC 2.5.1.141). Genes: ctaB (E2A64_06180, A0A4R5PNP8)
  heme b + (2E,6E)-farnesyl diphosphate + H2O = Fe(II)-heme o + diphosphate [RHEA:28070]
